Pyridoxal phosphate biosynthesis in Chordicoccus furentiruminis MP1D12

Genome GCF_019355395.1 (Clostridia); 2 of 8 orthologous groups present.

- PdxB, 4-phosphoerythronate dehydrogenase (COG1052; EC 1.1.1.290): G4C92_RS06395 (WP_274941740.1, 328 aa), G4C92_RS12810 (WP_274940222.1, 315 aa)
  4-phospho-D-erythronate + NAD(+) = (R)-3-hydroxy-2-oxo-4-phosphooxybutanoate + NADH + H(+)
- pdxK, Pyridoxal/pyridoxine/pyridoxamine kinase (COG2240; EC 2.7.1.35): G4C92_RS13150 (WP_274940286.1, 282 aa)
  pyridoxal + ATP = pyridoxal 5'-phosphate + ADP + H(+)
Not found in this genome: dxs (COG1154), pdxA (COG1995), pdxJ (COG0854), pdxH (COG0259), SNZ1 (COG0214), SNZ2 (COG0311)
